# Clade-specific metabolism > Brassicaceae > glucosinolate degradation > nitrilase

Organism: Eucalyptus grandis
Source: MapMan bin assignment (PLAZA 5.0)

Genes assigned to this bin (4):
- Eucgr.B01705
- Eucgr.L02100
- LOC104421327 (bifunctional nitrilase/nitrile hydratase NIT4B)
- LOC104421328 (bifunctional nitrilase/nitrile hydratase NIT4B)

Identifier: 30.1.2.5
Parent bin: Clade-specific metabolism > Brassicaceae > glucosinolate degradation
